Ribosome - Citrobacter sp. TSA-1
KEGG pathway cib03010
Organism: Citrobacter sp. TSA-1 (Prokaryotes > Bacteria > Enterobacteria > Citrobacter)
Derived from the reference map by orthology, which does not show that the pathway is active here.
Class: Genetic Information Processing > Translation

[Genes]
rplA (HF677_022395): large subunit ribosomal protein L1 [K02863]
rplJ (HF677_022390): large subunit ribosomal protein L10 [K02864]
rplK (HF677_022400): large subunit ribosomal protein L11 [K02867]
rplM (HF677_002265): 50S ribosomal protein L13 [K02871]
rplN (HF677_001865): large subunit ribosomal protein L14 [K02874]
rplO (HF677_001910): large subunit ribosomal protein L15 [K02876]
rplP (HF677_001850): large subunit ribosomal protein L16 [K02878]
rplQ (HF677_001945): large subunit ribosomal protein L17 [K02879]
rplR (HF677_001895): large subunit ribosomal protein L18 [K02881]
rplB (HF677_001830): large subunit ribosomal protein L2 [K02886]
rplT (HF677_013165): large subunit ribosomal protein L20 [K02887]
rplU (HF677_002460): large subunit ribosomal protein L21 [K02888]
rplV (HF677_001840): large subunit ribosomal protein L22 [K02890]
rplW (HF677_001825): large subunit ribosomal protein L23 [K02892]
rplX (HF677_001870): large subunit ribosomal protein L24 [K02895]
rplY (HF677_008120): large subunit ribosomal protein L25 [K02897]
rpmA (HF677_002465): large subunit ribosomal protein L27 [K02899]
rpmB (HF677_000460): large subunit ribosomal protein L28 [K02902]
rpmC (HF677_001855): large subunit ribosomal protein L29 [K02904]
rplC (HF677_001815): large subunit ribosomal protein L3 [K02906]
rpmD (HF677_001905): large subunit ribosomal protein L30 [K02907]
rpmF (HF677_014530): large subunit ribosomal protein L32 [K02911]
rpmG (HF677_000465): large subunit ribosomal protein L33 [K02913]
rpmH (HF677_023325): large subunit ribosomal protein L34 [K02914]
rpmI (HF677_013170): large subunit ribosomal protein L35 [K02916]
rpmJ (HF677_001920): large subunit ribosomal protein L36 [K02919]
rpmJ (HF677_017575): large subunit ribosomal protein L36 [K02919]
rplD (HF677_001820): large subunit ribosomal protein L4 [K02926]
rplE (HF677_001875): large subunit ribosomal protein L5 [K02931]
rplL (HF677_022385): large subunit ribosomal protein L7/L12 [K02935]
rplI (HF677_020950): large subunit ribosomal protein L9 [K02939]
rpsA (HF677_015285): small subunit ribosomal protein S1 [K02945]
rpsK (HF677_001930): small subunit ribosomal protein S11 [K02948]
rpsL (HF677_001710): small subunit ribosomal protein S12 [K02950]
rpsM (HF677_001925): small subunit ribosomal protein S13 [K02952]
rpsN (HF677_001880): small subunit ribosomal protein S14 [K02954]
rpsO (HF677_002575): small subunit ribosomal protein S15 [K02956]
rpsP (HF677_006010): small subunit ribosomal protein S16 [K02959]
rpsQ (HF677_001860): small subunit ribosomal protein S17 [K02961]
rpsR (HF677_020955): small subunit ribosomal protein S18 [K02963]
rpsS (HF677_001835): small subunit ribosomal protein S19 [K02965]
rpsB (HF677_019095): small subunit ribosomal protein S2 [K02967]
rpsT (HF677_019840): small subunit ribosomal protein S20 [K02968]
rpsU (HF677_003110): small subunit ribosomal protein S21 [K02970]
rpsC (HF677_001845): small subunit ribosomal protein S3 [K02982]
rpsD (HF677_001935): small subunit ribosomal protein S4 [K02986]
rpsE (HF677_001900): small subunit ribosomal protein S5 [K02988]
rpsF (HF677_020965): small subunit ribosomal protein S6 [K02990]
rpsG (HF677_001715): small subunit ribosomal protein S7 [K02992]
rpsH (HF677_001885): small subunit ribosomal protein S8 [K02994]
